Glycine cleavage in Fructilactobacillus sanfranciscensis LS451

Genome GCF_009496975.1 (Bacilli); 1 of 5 orthologous groups present.

- Lpd, Dihydrolipoyl dehydrogenase (COG1249; EC 1.8.1.4): LS451_RS02800 (WP_056957848.1, 445 aa)
Not found in this genome: GcvP1 (COG0403), GcvP2 (COG1003), GcvT (COG0404), GcvH (COG0509)
